Sulfur metabolism - Methyloprofundus sp. INp10_methR40d
KEGG pathway mein00920
Organism: Methyloprofundus sp. INp10_methR40d (Prokaryotes > Bacteria > other Gammaproteobacteria > Methyloprofundus)
The steps and any description are KEGG's general ones. This genome's genes are matched to them by orthology.
Class: Metabolism > Energy metabolism

[Assimilatory sulfate reduction, sulfate => H2S (module M00176, complete in this genome)]
(1) Sulfate <=> Adenylyl sulfate. ATP + Sulfate <=> Diphosphate + Adenylyl sulfate (R00529, EC 2.7.7.4). Catalysed by sulfate adenylyltransferase subunit 1: methR_P2009; sulfate adenylyltransferase subunit 2: methR_P2008.
(2) Adenylyl sulfate => 3'-Phosphoadenylyl sulfate. ATP + Adenylyl sulfate <=> ADP + 3'-Phosphoadenylyl sulfate (R00509, EC 2.7.1.25). Catalysed by adenylylsulfate kinase: methR_P1290.
(3) 3'-Phosphoadenylyl sulfate => Sulfite. Thioredoxin + 3'-Phosphoadenylyl sulfate <=> Thioredoxin disulfide + Sulfite + Adenosine 3',5'-bisphosphate (R02021, EC 1.8.4.8). Catalysed by phosphoadenosine phosphosulfate reductase: methR_P1530.
(4) Sulfite <=> Hydrogen sulfide. Hydrogen sulfide + 3 NADP+ + 3 H2O <=> Sulfite + 3 NADPH + 3 H+ (R00858, EC 1.8.1.2). Catalysed by sulfite reductase (NADPH) flavoprotein alpha-component: methR_P0758; sulfite reductase (NADPH) hemoprotein beta-component: methR_P3936.

[Cysteine biosynthesis, serine => cysteine (module M00021, complete in this genome)]
(1) L-Serine => O-Acetyl-L-serine. L-Serine + Acetyl-CoA <=> O-Acetyl-L-serine + CoA (R00586, EC 2.3.1.30). Catalysed by serine O-acetyltransferase: methR_P2965.
(2) O-Acetyl-L-serine + Hydrogen sulfide => L-Cysteine. O-Acetyl-L-serine + Hydrogen sulfide <=> L-Cysteine + Acetate (R00897, EC 2.5.1.47). Catalysed by cysteine synthase: methR_P1490.

[Further reactions]
  Thiosulfate => Sulfate. Thiosulfate + 5 H2O + 8 Ferricytochrome c <=> 2 Sulfate + 8 Ferrocytochrome c + 10 H+ (R10151). Catalysed by L-cysteine S-thiosulfotransferase: methR_P2184; L-cysteine S-thiosulfotransferase: methR_P2181; sulfur-oxidizing protein SoxY: methR_P2157, methR_P2182; sulfur-oxidizing protein SoxZ: methR_P2183.
  Hydrogen sulfide => Sulfur. Hydrogen sulfide + 2 Ferricytochrome c <=> Sulfur + 2 Ferrocytochrome c + 2 H+ (R09499, EC 1.8.2.3). Catalysed by sulfide dehydrogenase [flavocytochrome c] flavoprotein chain: methR_P0295.
  Sulfite => Sulfate. Sulfite + H2O + 2 Ferricytochrome c <=> Sulfate + 2 Ferrocytochrome c + 2 H+ (R00528, EC 1.8.2.1). Catalysed by sulfite dehydrogenase (cytochrome) subunit A: methR_P0891.
  O-Succinyl-L-homoserine + Hydrogen sulfide => Succinate + L-Homocysteine. O-Succinyl-L-homoserine + Hydrogen sulfide <=> L-Homocysteine + Succinate (R01288, EC 2.5.1.-). Catalysed by O-succinylhomoserine sulfhydrylase: methR_P1447.
  Hydrogen sulfide => Polysulfide. n Hydrogen sulfide + n Quinone <=> Polysulfide + n Hydroquinone (R10152, EC 1.8.5.4). Catalysed by sulfide:quinone oxidoreductase: methR_P2020.
  S-Sulfanylglutathione => Sulfite. S-Sulfanylglutathione + Oxygen + H2O <=> Glutathione + Sulfite (R08678, EC 1.13.11.18). Catalysed by sulfur dioxygenase: methR_P0238.
  Methanethiol => Hydrogen sulfide. Methanethiol + Oxygen + H2O <=> Hydrogen sulfide + Formaldehyde + Hydrogen peroxide (R01851, EC 1.8.3.4). Catalysed by methanethiol oxidase: methR_P1004.
  Thiosulfate => Sulfite. Thiosulfate + Cyanide ion <=> Sulfite + Thiocyanate (R01931, EC 2.8.1.1). Catalysed by thiosulfate/3-mercaptopyruvate sulfurtransferase: methR_P2399.
  L-Homoserine => O-Succinyl-L-homoserine. Succinyl-CoA + L-Homoserine <=> CoA + O-Succinyl-L-homoserine (R01777, EC 2.3.1.46). Catalysed by homoserine O-succinyltransferase/O-acetyltransferase: methR_P0447.

[Modules complete in this genome]
  Cysteine biosynthesis, serine => cysteine (M00021)
  Assimilatory sulfate reduction, sulfate => H2S (M00176)
